Pathway: Amino sugar and nucleotide sugar metabolism - Xanthomonas cerealis
KEGG pathway xcs00520
Organism: Xanthomonas cerealis (Prokaryotes > Bacteria > other Gammaproteobacteria > Xanthomonas)
Genes are placed on KEGG's reference pathway by orthology. The organism may not use every step.
Only part of this genome's gene assignments is listed here.
Class: Metabolism > Glycan biosynthesis and metabolism

UDP-MurNAc biosynthesis, Fru-6P => UDP-MurNAc (module M00995, complete in this genome):
1) D-Fructose 6-phosphate => D-Glucosamine 6-phosphate. Reaction R00768.
2) D-Glucosamine 6-phosphate <=> alpha-D-Glucosamine 1-phosphate. alpha-D-Glucosamine 1-phosphate <=> D-Glucosamine 6-phosphate (R02060, EC 5.4.2.10). Catalysed by phosphoglucosamine mutase: glmM (KHA79_12880).
3) alpha-D-Glucosamine 1-phosphate => N-Acetyl-alpha-D-glucosamine 1-phosphate. Acetyl-CoA + alpha-D-Glucosamine 1-phosphate <=> CoA + N-Acetyl-alpha-D-glucosamine 1-phosphate (R05332, EC 2.3.1.157). Catalysed by bifunctional UDP-N-acetylglucosamine pyrophosphorylase / glucosamine-1-phosphate N-acetyltransferase: glmU (KHA79_16970).
4) N-Acetyl-alpha-D-glucosamine 1-phosphate => UDP-N-acetyl-alpha-D-glucosamine. UTP + N-Acetyl-alpha-D-glucosamine 1-phosphate <=> Diphosphate + UDP-N-acetyl-alpha-D-glucosamine (R00416, EC 2.7.7.23). Catalysed by bifunctional UDP-N-acetylglucosamine pyrophosphorylase / glucosamine-1-phosphate N-acetyltransferase: glmU.
5) UDP-N-acetyl-alpha-D-glucosamine => UDP-N-acetyl-3-(1-carboxyvinyl)-D-glucosamine. Phosphoenolpyruvate + UDP-N-acetyl-alpha-D-glucosamine <=> UDP-N-acetyl-3-(1-carboxyvinyl)-D-glucosamine + Orthophosphate (R00660, EC 2.5.1.7). Catalysed by UDP-N-acetylglucosamine 1-carboxyvinyltransferase: murA (KHA79_06365).
6) UDP-N-acetyl-3-(1-carboxyvinyl)-D-glucosamine => UDP-N-acetylmuramate. UDP-N-acetylmuramate + NAD+ <=> UDP-N-acetyl-3-(1-carboxyvinyl)-D-glucosamine + NADH + H+ (R03191, EC 1.3.1.98). Catalysed by UDP-N-acetylmuramate dehydrogenase: murB (KHA79_08260). Alternatively: UDP-N-acetylmuramate + NADP+ <=> UDP-N-acetyl-3-(1-carboxyvinyl)-D-glucosamine + NADPH + H+ (R03192, EC 1.3.1.98). Catalysed by UDP-N-acetylmuramate dehydrogenase: murB.

UDP-Glc biosynthesis, Glc => UDP-Glc (module M00549, complete in this genome):
1) alpha-D-Glucose => alpha-D-Glucose 6-phosphate. ATP + alpha-D-Glucose <=> ADP + alpha-D-Glucose 6-phosphate (R01786, EC 2.7.1.2). Catalysed by glucokinase: KHA79_12075.
2) alpha-D-Glucose 6-phosphate <=> D-Glucose 1-phosphate. Reaction R00959.
3) D-Glucose 1-phosphate <=> UDP-glucose. UTP + D-Glucose 1-phosphate <=> Diphosphate + UDP-glucose (R00289, EC 2.7.7.9). Catalysed by UTP--glucose-1-phosphate uridylyltransferase: galU (KHA79_10755).

Further reactions:
UDP-glucuronate <=> UDP-D-galacturonate (R01385, EC 5.1.3.6). Catalysed by UDP-glucuronate 4-epimerase: KHA79_19150.
UDP-N-acetyl-alpha-D-glucosamine <=> UDP-N-acetyl-D-mannosamine (R00420, EC 5.1.3.14). Catalysed by UDP-N-acetylglucosamine 2-epimerase (non-hydrolysing): wecB (KHA79_16360).
N-Acetyl-D-glucosamine 6-phosphate => D-Glucosamine 6-phosphate. N-Acetyl-D-glucosamine 6-phosphate + H2O <=> D-Glucosamine 6-phosphate + Acetate (R02059, EC 3.5.1.25). Catalysed by N-acetylglucosamine-6-phosphate deacetylase: nagA (KHA79_03295).
Chitobiose => N-Acetyl-D-glucosamine. Chitobiose + H2O <=> 2 N-Acetyl-D-glucosamine (R00022, EC 3.2.1.52). Catalysed by beta-N-acetylhexosaminidase: nagZ (KHA79_13775).
alpha-D-Glucose 6-phosphate <=> beta-D-Fructose 6-phosphate (R02740, EC 5.3.1.9). Catalysed by glucose-6-phosphate isomerase: pgi (KHA79_08125).
alpha-D-Glucose 6-phosphate <=> D-Fructose 6-phosphate (R13199, EC 5.3.1.9). Catalysed by glucose-6-phosphate isomerase: pgi.
D-Glucose 1-phosphate => dTDP-glucose. dTTP + D-Glucose 1-phosphate <=> Diphosphate + dTDP-glucose (R02328, EC 2.7.7.24). Catalysed by glucose-1-phosphate thymidylyltransferase: rfbA (KHA79_16665).
D-Fructose => D-Fructose 6-phosphate. ATP + D-Fructose <=> ADP + D-Fructose 6-phosphate (R00760, EC 2.7.1.4). Catalysed by fructokinase: KHA79_18170.

Modules complete in this genome:
UDP-Glc biosynthesis, Glc => UDP-Glc (M00549)
UDP-GlcNAc biosynthesis, prokaryotes, Fru-6P => UDP-GlcNAc (M00909)
UDP-MurNAc biosynthesis, Fru-6P => UDP-MurNAc (M00995)
UDP-GlcA/GalA biosynthesis, UDP-Glc => UDP-GlcA => UDP-GalA (M00999)
